Cellular respiration > oxidative phosphorylation > cytochrome c reductase complex > component QCR7
Lactuca sativa, MapMan bin assignment (PLAZA 5.0)

Identifier: 2.4.3.6
Parent bin: Cellular respiration > oxidative phosphorylation > cytochrome c reductase complex

Genes assigned to this bin (3):
- Lsat_1_v5_gn_5_31481
- Lsat_1_v5_gn_7_42641
- Lsat_1_v5_gn_8_57600
